Pathway: Starch and sucrose metabolism - Helobdella robusta
KEGG pathway hro00500
Organism: Helobdella robusta (Eukaryotes > Animals > other Protostomes > Annelids)
Derived from the reference map by orthology, which does not show that the pathway is active here.
Class: Metabolism > Carbohydrate metabolism

[Glycogen biosynthesis, glucose-1P => glycogen/starch (module M00854, complete in this genome)]
(1) D-Glucose 1-phosphate => UDP-glucose. UTP + D-Glucose 1-phosphate <=> Diphosphate + UDP-glucose (R00289, EC 2.7.7.9). Catalysed by UTP--glucose-1-phosphate uridylyltransferase: HELRODRAFT_186577.
(2) UDP-glucose => Amylose. UDP-glucose + Amylose <=> UDP + Amylose (R00292, EC 2.4.1.11). Catalysed by glycogen synthase: HELRODRAFT_157348, HELRODRAFT_64031; glycogenin: HELRODRAFT_71005, HELRODRAFT_75443, HELRODRAFT_77815.
(3) From the substrate of step 1: D-Glucose 1-phosphate => ADP-glucose. Reaction R00948. No gene is listed for this step.
(4) ADP-glucose => Amylose. Reaction R02421. No gene is listed for this step.
(5) Amylose <=> Starch (R02110, EC 2.4.1.18). Catalysed by 1,4-alpha-glucan branching enzyme: HELRODRAFT_112986.

[Glycogen degradation, glycogen => glucose-6P (module M00855, complete in this genome)]
(1) Starch => D-Glucose 1-phosphate. Starch + Orthophosphate <=> Amylose + D-Glucose 1-phosphate (R02111, EC 2.4.1.1). Catalysed by glycogen phosphorylase: HELRODRAFT_106059, HELRODRAFT_187371; glycogen debranching enzyme: HELRODRAFT_109597.
(2) D-Glucose 1-phosphate <=> D-Glucose 6-phosphate (R08639, EC 5.4.2.2). Catalysed by phosphoglucomutase: HELRODRAFT_186861.

[Further reactions]
* D-Glucose => D-Glucose 6-phosphate. ATP + D-Glucose <=> ADP + D-Glucose 6-phosphate (R00299, EC 2.7.1.1). Catalysed by hexokinase: HELRODRAFT_105497.
* D-Glucose 6-phosphate <=> D-Fructose 6-phosphate (R00771, EC 5.3.1.9). Catalysed by glucose-6-phosphate isomerase: HELRODRAFT_109256.
* Cellobiose => D-Glucose. Cellobiose + H2O <=> 2 D-Glucose (R00306, EC 3.2.1.21). Catalysed by beta-glucosidase: HELRODRAFT_108533.
* Cellodextrin => Cellobiose + D-Glucose. Cellodextrin + (n-2) H2O <=> (n-2) D-Glucose + Cellobiose (R02887, EC 3.2.1.21). Catalysed by beta-glucosidase: HELRODRAFT_108533.
* Maltose => D-Glucose. Maltose + H2O <=> 2 D-Glucose (R00028, EC 3.2.1.20). Catalysed by lysosomal alpha-glucosidase: HELRODRAFT_116430, HELRODRAFT_119637, HELRODRAFT_186140, HELRODRAFT_96716.
* Sucrose => D-Glucose + D-Fructose. Sucrose + H2O <=> D-Fructose + D-Glucose (R00801, EC 3.2.1.20). Catalysed by lysosomal alpha-glucosidase: HELRODRAFT_116430, HELRODRAFT_119637, HELRODRAFT_186140, HELRODRAFT_96716.
* D-Fructose => D-Fructose 6-phosphate. ATP + D-Fructose <=> ADP + D-Fructose 6-phosphate (R00760, EC 2.7.1.1). Catalysed by hexokinase: HELRODRAFT_105497.
* beta-D-Glucoside => D-Glucose. beta-D-Glucoside + H2O <=> D-Glucose + ROH (R03527, EC 3.2.1.21). Catalysed by beta-glucosidase: HELRODRAFT_108533.

[Other genes on the map]
* HELRODRAFT_104891: hypothetical protein [K15779; EC 5.4.2.2, 5.4.2.7]

[Modules complete in this genome]
* Glycogen degradation, glycogen => glucose-6P (M00855)
* Glycogen biosynthesis, glucose-1P => glycogen/starch (M00854)
